One subsystem of EMBL GEMs Paenibacillus pasadenensis DSM 19293, a genome-scale metabolic model of Paenibacillus pasadenensis DSM 19293: 4 reactions and 7 genes.
The model file names no subsystems; reactions are grouped by the subsystem or pathway that their identifiers have in BiGG, VMH, KEGG or MetaCyc, so a group may be only a fragment of its pathway.

- Dihydroxyacetone phosphate => Methylglyoxal + Phosphate in the cytosol. Methylglyoxal synthase (EC 4.2.3.3), encoded by WP_028598703.1 or WP_028599744.1 (can also be spontaneous).
- H+ + Methylglyoxal + NADPH => Acetol + NADP+ in the cytosol. Aldose reductase (methylglyoxal) (EC 1.1.1.-), encoded by WP_028599315.1 or WP_028599551.1 or WP_028599587.1.
- Reduced glutathione + Methylglyoxal => (R)-S-Lactoylglutathione in the cytosol. Lactoylglutathione lyase (EC 4.4.1.5), encoded by WP_028599944.1.
- H2O + (R)-S-Lactoylglutathione => Reduced glutathione + H+ + D-Lactate in the cytosol. Hydroxyacylglutathione hydrolase (EC 3.1.2.6), encoded by WP_052333135.1.

Subsystem: Methylglyoxal Metabolism